MapMan bin: Protein biosynthesis > aminoacyl-tRNA synthetase activities > tryptophan-tRNA ligase
Species: Spirodela polyrhiza
Database: MapMan bin assignment (MapMan store resource 545)
Identifier: 17.2.20
Parent bin: Protein biosynthesis > aminoacyl-tRNA synthetase activities

Genes assigned to this bin (2):
- spipo3g0026000
- spipo8g0040600
